Fatty acid metabolism in Pangasianodon hypophthalmus

Class: Lipid metabolism. Proteins placed by automatic annotation (unreviewed entries).

Member: palmitoyl-CoA hydrolase (EC 3.1.2.2). Genes: PHYPO_G00123430 (A0A5N5L080)
  hexadecanoyl-CoA + H2O = hexadecanoate + CoA + H(+) [RHEA:16645]
  tetradecanoyl-CoA + H2O = tetradecanoate + CoA + H(+) [RHEA:40119]
  dodecanoyl-CoA + H2O = dodecanoate + CoA + H(+) [RHEA:30135]
  butanoyl-CoA + H2O = butanoate + CoA + H(+) [RHEA:40111]
Other members. Genes: PHYPO_G00231440 (A0A5N5NKR7), PHYPO_G00214130 (A0A5N5P5J3)
